Phenylalanine metabolism in Aliivibrio fischeri MJ11
Subsystem of AGORA2 Aliivibrio fischeri MJ11, a genome-scale metabolic model of Aliivibrio fischeri MJ11, version 2.01. It holds 10 reactions and 13 genes.

1. 3-deoxy-D-arabino-heptulosonate 7-phosphate synthetase (DDPA), EC 4.1.2.15
   D-Erythrose 4-phosphate + H2O + Phosphoenolpyruvate → 2-Dehydro-3-deoxy-D-arabino-heptonate 7-phosphate + phosphate  (cytosol)
   Genes: unknown genes and (Aliivibrio_fischeri_MJ11__.RAST.CDS.544 or Aliivibrio_fischeri_MJ11__.RAST.CDS.1284 or Aliivibrio_fischeri_MJ11__.RAST.CDS.3037)

2. 3-dehydroquinate synthase (DHQS), EC 4.2.3.4
   2-Dehydro-3-deoxy-D-arabino-heptonate 7-phosphate → 3-Dehydroquinate + phosphate  (cytosol)
   Genes: Aliivibrio_fischeri_MJ11__.RAST.CDS.2331

3. 3-dehydroquinate dehydratase, irreversible (DHQTi), EC 4.2.1.10
   3-Dehydroquinate → 3-Dehydroshikimate + H2O  (cytosol)
   Genes: Aliivibrio_fischeri_MJ11__.RAST.CDS.2424

4. shikimate dehydrogenase (SHK3Dr), EC 1.1.1.25
   3-Dehydroshikimate + H+ + NADPH ⇌ NADP+ + Shikimate  (cytosol)
   Genes: Aliivibrio_fischeri_MJ11__.RAST.CDS.2565

5. shikimate kinase (SHKK), EC 2.7.1.71
   ATP + Shikimate → ADP + H+ + Shikimate 5-phosphate  (cytosol)
   Genes: Aliivibrio_fischeri_MJ11__.RAST.CDS.2332

6. 3-phosphoshikimate 1-carboxyvinyltransferase (PSCVT), EC 2.5.1.19
   Phosphoenolpyruvate + Shikimate 5-phosphate ⇌ 5-O-(1-Carboxyvinyl)-3-phosphoshikimate + phosphate  (cytosol)
   Genes: Aliivibrio_fischeri_MJ11__.RAST.CDS.1827

7. chorismate synthase (CHORS), EC 4.2.3.5
   5-O-(1-Carboxyvinyl)-3-phosphoshikimate → chorismate + phosphate  (cytosol)
   Genes: Aliivibrio_fischeri_MJ11__.RAST.CDS.1875

8. 2-oxopent-4-enoate hydratase (OP4ENH), EC 4.2.1.80
   H2O + 2-Oxopent-4-enoate → 4-Hydroxy-2-oxopentanoate  (cytosol)
   Genes: Aliivibrio_fischeri_MJ11__.RAST.CDS.1090

9. Phenylalanine Transaminase (PHETA1), EC 2.6.1.1, 2.6.1.42, 2.6.1.5, 2.6.1.57, 2.6.1.58, 2.6.1.9
   2-Oxoglutarate + L-phenylalanine ⇌ L-glutamate + keto-phenylpyruvate  (cytosol)
   Genes: unknown gene and Aliivibrio_fischeri_MJ11__.RAST.CDS.1056

10. prephenate dehydratase (PPNDH), EC 4.2.1.51
   H+ + Prephenate → CO2 + H2O + keto-phenylpyruvate  (cytosol)
   Genes: Aliivibrio_fischeri_MJ11__.RAST.CDS.552 or Aliivibrio_fischeri_MJ11__.RAST.CDS.1306

Genes: Aliivibrio_fischeri_MJ11__.RAST.CDS.1875, Aliivibrio_fischeri_MJ11__.RAST.CDS.544, Aliivibrio_fischeri_MJ11__.RAST.CDS.1284, Aliivibrio_fischeri_MJ11__.RAST.CDS.3037, Aliivibrio_fischeri_MJ11__.RAST.CDS.2331, Aliivibrio_fischeri_MJ11__.RAST.CDS.2424, Aliivibrio_fischeri_MJ11__.RAST.CDS.1090, Aliivibrio_fischeri_MJ11__.RAST.CDS.1056, Aliivibrio_fischeri_MJ11__.RAST.CDS.552, Aliivibrio_fischeri_MJ11__.RAST.CDS.1306, Aliivibrio_fischeri_MJ11__.RAST.CDS.1827, Aliivibrio_fischeri_MJ11__.RAST.CDS.2565, Aliivibrio_fischeri_MJ11__.RAST.CDS.2332